Adenosylcobalamin biosynthesis in Fervidicola ferrireducens

Class: Cofactor biosynthesis. Proteins placed by automatic annotation (unreviewed entries).

Sub-pathway: cob(II)yrinate a,c-diamide from sirohydrochlorin (anaerobic route)
Step 6 of 10: cobalt-precorrin-5B (C(1))-methyltransferase (EC 2.1.1.195). Genes: cbiD (AN618_09430, A0A140LB20)
  Co-precorrin-5B + S-adenosyl-L-methionine = Co-precorrin-6A + S-adenosyl-L-homocysteine [RHEA:26285]
Step 10 of 10: cobyrinate a,c-diamide synthase (glutamine-hydrolyzing) (EC 6.3.5.11). Genes: cbiA (AN618_09400, A0A140LB17)
  cob(II)yrinate + 2 L-glutamine + 2 ATP + 2 H2O = cob(II)yrinate a,c diamide + 2 L-glutamate + 2 ADP + 2 phosphate + 2 H(+) [RHEA:26289]

Sub-pathway: adenosylcobalamin from cob(II)yrinate a,c-diamide
Step 5 of 7: adenosylcobinamide-phosphate guanylyltransferase (EC 2.7.7.62); adenosylcobinamide kinase (EC 2.7.1.156). Genes: cobU (AN618_19070, A0A140L4C0)
  adenosylcob(III)inamide phosphate + GTP + H(+) = adenosylcob(III)inamide-GDP + diphosphate [RHEA:22712]
  adenosylcob(III)inamide + ATP = adenosylcob(III)inamide phosphate + ADP + H(+) [RHEA:15769]
  adenosylcob(III)inamide + GTP = adenosylcob(III)inamide phosphate + GDP + H(+) [RHEA:15765]
Step 7 of 7: adenosylcobinamide-GDP ribazoletransferase (EC 2.7.8.26). Genes: cobS (AN618_19110, A0A140L4C4)
  alpha-ribazole + adenosylcob(III)inamide-GDP = adenosylcob(III)alamin + GMP + H(+) [RHEA:16049]
  alpha-ribazole 5'-phosphate + adenosylcob(III)inamide-GDP = adenosylcob(III)alamin 5'-phosphate + GMP + H(+) [RHEA:23560]

Not placed at a step:
Member: threonine-phosphate decarboxylase (EC 4.1.1.81). Genes: cobD_1 (AN618_19090, A0A140L4C2)
  O-phospho-L-threonine + H(+) = (R)-1-aminopropan-2-yl phosphate + CO2 [RHEA:11492]
Other members. Genes: cobD_2 (AN618_19100, A0A140L4C3), cbiM (AN618_09360, A0A140LB13), cbiC (AN618_09420, A0A140LB19), cbiE (AN618_09440, A0A140LB21), cbiET (AN618_09450, A0A140LB22), cbiL (AN618_09460, A0A140LB23), cbiF (AN618_09470, A0A140LB24), cbiH (AN618_09490, A0A140LB26), cbiJ (AN618_09500, A0A140LB27), cobQ (AN618_04650, A0A140LCX4)
